A KEGG organism pathway
Organism: Aquella oligotrophica (Prokaryotes > Bacteria > Betaproteobacteria > Aquella)
Derived from the reference map by orthology, which does not show that the pathway is active here.

[Reactions]
  Digalactosylceramide => Galactosylceramide. Digalactosylceramide + H2O <=> Galactosylceramide + D-Galactose (R04019, EC 3.2.1.22). Catalysed by alpha-galactosidase: CUN60_02210.
  Gangliotriaosylceramide-II3 sulfate => Lactosylceramide sulfate. Gangliotriaosylceramide-II3 sulfate + H2O <=> Lactosylceramide sulfate + N-Acetyl-D-galactosamine (R12963, EC 3.2.1.52). Catalysed by hexosaminidase: CUN60_11385, CUN60_07820, CUN60_12600, CUN60_05215.
  Globoside => alpha-D-Galactosyl-(1->4)-beta-D-galactosyl-(1->4)-beta-D-glucosyl-(1<->1)-ceramide. alpha-D-Galactosyl-(1->4)-beta-D-galactosyl-(1->4)-beta-D-glucosyl-(1<->1)-ceramide + N-Acetyl-D-galactosamine <=> Globoside + H2O (R04184, EC 3.2.1.52). Catalysed by hexosaminidase: CUN60_11385, CUN60_07820, CUN60_12600, CUN60_05215.
  alpha-D-Galactosyl-(1->4)-beta-D-galactosyl-(1->4)-beta-D-glucosyl-(1<->1)-ceramide => Lactosylceramide. alpha-D-Galactosyl-(1->4)-beta-D-galactosyl-(1->4)-beta-D-glucosyl-(1<->1)-ceramide + H2O <=> D-Galactose + Lactosylceramide (R03618, EC 3.2.1.22). Catalysed by alpha-galactosidase: CUN60_02210.
  N-Acetyl-D-galactosaminyl-(N-acetylneuraminyl)-D-galactosyl-D-glucosylceramide => GM3. N-Acetyl-D-galactosaminyl-(N-acetylneuraminyl)-D-galactosyl-D-glucosylceramide + H2O <=> GM3 + N-Acetyl-D-galactosamine (R04586, EC 3.2.1.52). Catalysed by hexosaminidase: CUN60_11385, CUN60_07820, CUN60_12600, CUN60_05215.
  GA2 => Lactosylceramide. GA2 + H2O <=> Lactosylceramide + N-Acetyl-D-galactosamine (R03492, EC 3.2.1.52). Catalysed by hexosaminidase: CUN60_11385, CUN60_07820, CUN60_12600, CUN60_05215.

This pathway is Sphingolipid metabolism - Aquella oligotrophica.
KEGG pathway nba00600
Class: Metabolism > Lipid metabolism
